Organism: Kineosphaera limosa NBRC 100340. Proteins placed by automatic annotation (unreviewed entries).

Member: coproporphyrinogen III oxidase (coproporphyrin-forming) (EC 1.3.3.15). Genes: KILIM_065_00190 (K6WZ29)
  coproporphyrinogen III + 3 O2 = coproporphyrin III + 3 H2O2 [RHEA:43436]
Member: coproporphyrin ferrochelatase (EC 4.99.1.9). Genes: hemH (KILIM_015_00440, K6X846)
  Fe-coproporphyrin III + 2 H(+) = coproporphyrin III + Fe(2+) [RHEA:49572]

Pathway: protoheme biosynthesis (porphyrin-containing compound metabolism) in Kineosphaera limosa NBRC 100340.
